Organism: Glycine max
Source: MapMan bin assignment (MapMan store resource 533)

Genes assigned to this bin (13):
- LOC100793829 (probable protein ABIL5)
- LOC100808485 (protein ABIL2-like)
- LOC100790846 (protein ABIL1)
- LOC100792562 (probable protein ABIL5)
- LOC100779192 (protein ABIL1)
- LOC100809282 (protein ABIL1)
- glyma.05g123100
- LOC100778182 (protein ABIL1)
- glyma.03g044700
- LOC100781924 (protein ABIL2)
- LOC100798609 (probable protein ABIL5-like)
- LOC100806297 (protein ABIL2)
- LOC100775481 (probable protein ABIL5)

MapMan bin: Cytoskeleton organisation > microfilament network > actin polymerisation > SCAR/WAVE ARP2/3-activating complex > component ABIL
Identifier: 20.2.2.2.5
Parent bin: Cytoskeleton organisation > microfilament network > actin polymerisation > SCAR/WAVE ARP2/3-activating complex
